IL-17 signaling pathway - Lynx rufus (bobcat)
KEGG pathway lruf04657
Organism: Lynx rufus (bobcat) (Eukaryotes > Animals > Mammals > Carnivora)
The steps and any description are KEGG's general ones. This genome's genes are matched to them by orthology.
Class: Organismal Systems > Immune system

## Interactions and regulation (reference wiring, genes placed by orthology)
The complex of IL17RA + IL17RB activates TRADD and the complex of TRAF6 + TRAF3IP2.
TRADD activates FADD.
FADD activates CASP3/CASP8.
The complex of TRAF6 + TRAF3IP2 indirectly activates NFKB1/RELA and FOS group (FOS, FOSB, JUN, JUND, FOSL1).
FOS group induces expression of IL4, IL5, IL13 and CCL17.
NFKB1/RELA induces expression of IL4, IL5, IL13 and CCL17.
TRAF3IP2 activates IL17A and IL17RA.
IL17A activates the complex of IL17RA + IL17RC.
The complex of IL17RA + IL17RC indirectly activates MAPK3/MAPK1 and GSK3B.
The complex of IL17RA + IL17RC binds TRAF3IP2.
TRAF3IP2 activates the complex of TRAF5 + TRAF2.
TRAF3IP2 activates TRAF6 by ubiquitination.
TRAF6 activates the complex of MAP3K7 + TAB3 + TAB2 and CEBPB.
TRAF6 indirectly activates MAPK12 group (MAPK12, MAPK11, MAPK14, MAPK13, MAPK8, MAPK9, MAPK10, MAPK3, MAPK1, MAPK6, MAPK4, MAPK7, MAPK15).
The complex of MAP3K7 + TAB3 + TAB2 activates the complex of IKBKB + CHUK + IKBKG by phosphorylation.
The complex of IKBKB + CHUK + IKBKG phosphorylates NFKBIA.
MAPK12 group activates FOS group.
FOS group induces expression of 124520379 [CXCL1_2_3]/124520698 [CXCL1_2_3]/124520932 [CXCL1_2_3], 124520196 [CXCL5_6], CXCL8, CXCL10, 124513321 [CCL2], 124513284 [CCL7], CCL20, IL6, TNF, PTGS2, CSF3, CSF2, MUC5AC/124527530 [MUC5], S100A8, S100A9, 124526904 [LCN2], MMP1, 124504841 [MMP3], MMP9 and MMP13.
CEBPB induces expression of 124520379 [CXCL1_2_3]/124520698 [CXCL1_2_3]/124520932 [CXCL1_2_3], 124520196 [CXCL5_6], CXCL8, CXCL10, 124513321 [CCL2], 124513284 [CCL7], CCL20, IL6, TNF, PTGS2, CSF3, CSF2, MUC5AC/124527530 [MUC5], S100A8, S100A9, 124526904 [LCN2], MMP1, 124504841 [MMP3], MMP9 and MMP13.
The complex of TRAF5 + TRAF2 activates ELAVL1.
The complex of TRAF5 + TRAF2 inhibits SRSF1.
GSK3B inhibits CEBPB by phosphorylation.
MAPK3/MAPK1 inhibits CEBPB by phosphorylation.
TRAF3 inhibits the complex of IL17RA + IL17RC.
The complex of TNFAIP3 + ANAPC5 inhibits TRAF6.
The complex of TNFAIP3 + ANAPC5 binds the complex of IL17RA + IL17RC.
TBK1 inhibits TRAF3IP2 by phosphorylation.
NFKB1/RELA induces expression of 124520379 [CXCL1_2_3]/124520698 [CXCL1_2_3]/124520932 [CXCL1_2_3], 124520196 [CXCL5_6], CXCL8, CXCL10, 124513321 [CCL2], 124513284 [CCL7], CCL20, IL6, TNF, PTGS2, CSF3, CSF2, MUC5AC/124527530 [MUC5], S100A8, S100A9, 124526904 [LCN2], MMP1, 124504841 [MMP3], MMP9 and MMP13.
NFKB1/RELA dissociates from NFKBIA.
IL17F activates the complex of IL17RA + IL17RC.
TRAF4 inhibits TRAF3IP2.
IKBKE activates TRAF3IP2 by phosphorylation.
USP25 inhibits TRAF6 and the complex of TRAF5 + TRAF2.
IL17C activates the complex of IL17RA + IL17RE.
The complex of IL17RA + IL17RE activates the complex of TRAF6 + TRAF3IP2.
The complex of TRAF6 + TRAF3IP2 indirectly activates NFKB1/RELA and FOS group.
FOS group induces expression of IL1B and IFNG.
NFKB1/RELA induces expression of IL1B and IFNG.
IL17B activates IL17RB.
IL17RB activates the complex of TRAF6 + TRAF3IP2.
The complex of TRAF6 + TRAF3IP2 indirectly activates NFKB1/RELA and FOS group.

## Genes
MMP1 (124504840): interstitial collagenase-like [K01388; EC 3.4.24.7]
124504841: matrix metalloproteinase-3 (stromelysin 1, progelatinase) [K01394; EC 3.4.24.17]
MMP9 (124503402): matrix metalloproteinase-9 (gelatinase B) [K01403; EC 3.4.24.35]
CASP3 (124520277): caspase 3 [K02187; EC 3.4.22.56]
FADD (124505197): FAS-associated death domain protein [K02373]
NFKB1 (124520800): nuclear factor NF-kappa-B p105 subunit [K02580]
GSK3B (124526728): glycogen synthase kinase-3 beta isoform X1 [K03083; EC 2.7.11.26]
TNF (124528979): tumor necrosis factor superfamily, member 2 [K03156]
TRADD (124511385): tumor necrosis factor receptor type 1-associated DEATH domain protein [K03171]
TRAF2 (124522349): TNF receptor-associated factor 2 [K03173; EC 2.3.2.27]
TRAF3 (124512500): TNF receptor-associated factor 3 [K03174]
TRAF6 (124505383): TNF receptor-associated factor 6 [K03175; EC 2.3.2.27]
ANAPC5 (124518394): anaphase-promoting complex subunit 5 isoform X1 [K03352]
HSP90AA1 (124512510): molecular chaperone HtpG [K04079]
HSP90AB1 (124528527): molecular chaperone HtpG [K04079]
MAPK3 (124517731): mitogen-activated protein kinase 3 isoform X1 [K04371; EC 2.7.11.24]
MAPK1 (124519861): mitogen-activated protein kinase 1 [K04371; EC 2.7.11.24]
FOS (124512631): proto-oncogene protein c-fos [K04379]
CASP8 (124515468): caspase 8 [K04398; EC 3.4.22.61]
TAB2 (124528760): TAK1-binding protein 2 [K04404]
MAP3K7 (124528290): mitogen-activated protein kinase kinase kinase 7 isoform X1 [K04427; EC 2.7.11.25]
MAPK8 (124506951): mitogen-activated protein kinase 8 isoform X1 [K04440; EC 2.7.11.24]
MAPK9 (124514653): mitogen-activated protein kinase 9 isoform X1 [K04440; EC 2.7.11.24]
MAPK10 (124520648): mitogen-activated protein kinase 10 isoform X1 [K04440; EC 2.7.11.24]
MAPK12 (124501588): mitogen-activated protein kinase 12 [K04441; EC 2.7.11.24]
MAPK11 (124502315): mitogen-activated protein kinase 11 isoform X1 [K04441; EC 2.7.11.24]
MAPK14 (124528014): mitogen-activated protein kinase 14 isoform X1 [K04441; EC 2.7.11.24]
MAPK13 (124528088): mitogen-activated protein kinase 13 isoform X1 [K04441; EC 2.7.11.24]
JUN (124516273): transcription factor AP-1 [K04448]
JUND (124523739): transcription factor jun-D [K04449]
MAPK7 (124519580): mitogen-activated protein kinase 7 [K04464; EC 2.7.11.24]
CHUK (124507057): inhibitor of nuclear factor kappa-B kinase subunit alpha isoform X1 [K04467; EC 2.7.11.10]
FOSL1 (124506148): fos-related antigen 1 isoform X1 [K04502]
IL1B (124503033): interleukin 1 beta [K04519]
IFNG (124502020): interferon gamma [K04687]
NFKBIA (124508912): NF-kappa-B inhibitor alpha [K04734]
RELA (124504954): transcription factor p65 [K04735]
IL17RA (124502250): interleukin 17 receptor A [K05164]
IL17RB (124524084): interleukin 17 receptor B [K05165]
IL17RC (124524925): interleukin 17 receptor C [K05166]
IL17RE (124525043): interleukin 17 receptor E [K05168]
IL6 (124524718): interleukin 6 [K05405]
TBK1 (124501448): serine/threonine-protein kinase TBK1 isoform X1 [K05410; EC 2.7.11.10]
CSF3 (124513475): granulocyte colony-stimulating factor [K05423]
CSF2 (124523436): granulocyte-macrophage colony-stimulating factor [K05427]
IL5 (124523720): interleukin 5 [K05428]
IL4 (124523858): interleukin 4 [K05430]
IL13 (124523786): interleukin 13 [K05435]
IL17A (124529161): interleukin 17A [K05489]
IL17B (124510149): interleukin 17B [K05490]
IL17C (124510779): interleukin 17C [K05491]
IL17D (124510902): interleukin 17D [K05492]
IL17F (124528547): interleukin 17F [K05494]
124520379: C-X-C motif chemokine 1/2/3 [K05505]
124520698: C-X-C motif chemokine 1/2/3 [K05505]
124520932: C-X-C motif chemokine 1/2/3 [K05505]
124520196: alveolar macrophage chemotactic factor-like [K05506]
124513284: C-C motif chemokine 7-like [K05509]
MAPK6 (124508583): mitogen-activated protein kinase 6 [K06855; EC 2.7.11.24]
MAPK4 (124516965): mitogen-activated protein kinase 4 isoform X1 [K06855; EC 2.7.11.24]
IKBKB (124521298): inhibitor of nuclear factor kappa-B kinase subunit beta isoform X1 [K07209; EC 2.7.11.10]
IKBKG (124525847): NF-kappa-B essential modulator isoform X1 [K07210]
IKBKE (124509964): inhibitor of nuclear factor kappa-B kinase subunit epsilon isoform X1 [K07211; EC 2.7.11.10]
MMP13 (124505582): matrix metalloproteinase-13 (collagenase 3) [K07994; EC 3.4.24.-]
FOSB (124511021): protein FosB [K09029]
HSP90B1 (124501451): endoplasmin [K09487]
TRAF4 (124512882): TNF receptor-associated factor 4 [K09848]
TRAF5 (124510097): TNF receptor-associated factor 5 [K09849]
CXCL8 (124520198): interleukin 8 [K10030]
CEBPB (124503425): CCAAT/enhancer binding protein (C/EBP), beta [K10048]
USP25 (124525947): ubiquitin carboxyl-terminal hydrolase 25 [K11849; EC 3.4.19.12]
TNFAIP3 (124528541): tumor necrosis factor, alpha-induced protein 3 [K11859; EC 3.4.19.12]
PTGS2 (124510169): prostaglandin-endoperoxide synthase 2 [K11987; EC 1.14.99.1]
CXCL10 (124520517): C-X-C motif chemokine 10-like [K12671]
TAB3 (124509432): TAK1-binding protein 3 [K12793]
SRSF1 (124513196): LOW QUALITY PROTEIN: serine\/arginine-rich splicing factor 1-like [K12890]
ELAVL1 (124523159): ELAV-like protein 1 [K13088]
MUC5AC (124527529): LOW QUALITY PROTEIN: mucin-5AC-like [K13908]
124527530: mucin-5B-like [K13908]
124513321: C-C motif chemokine 2 [K14624]
CCL20 (124514275): C-C motif chemokine 20 isoform X1 [K14625]
MAPK15 (124507579): LOW QUALITY PROTEIN: mitogen-activated protein kinase 15-like [K19603; EC 2.7.11.24]
CCL17 (124511569): C-C motif chemokine 17 [K21083]
TRAF3IP2 (124528168): adaptor protein CIKS [K21124]
S100A8 (124521833): protein S100-A8-like [K21127]
S100A9 (124521779): protein S100-A9-like [K21128]
124526904: neutrophil gelatinase-associated lipocalin-like [K21129]
